A KEGG organism pathway
Organism: Streptomyces gobiensis (Prokaryotes > Bacteria > Actinomycetota > Streptomyces)
Projected from a reference pathway through KEGG orthologs, so not all of it need apply to this organism.

Reactions:
- Propenoyl-CoA <=> 3-Hydroxypropionyl-CoA. 3-Hydroxypropionyl-CoA <=> Propenoyl-CoA + H2O (R03045, EC 4.2.1.17). Catalysed by enoyl-CoA hydratase: test1122_19725; 3-hydroxyacyl-CoA dehydrogenase / enoyl-CoA hydratase / 3-hydroxybutyryl-CoA epimerase: test1122_23870.
- 3-Oxopropanoate => Acetyl-CoA. 3-Oxopropanoate + CoA + NAD+ <=> Acetyl-CoA + CO2 + NADH + H+ (R00705, EC 1.2.1.18, 1.2.1.27). Catalysed by malonate-semialdehyde dehydrogenase (acetylating) / methylmalonate-semialdehyde dehydrogenase: test1122_07120.
- 3-Oxopropanoate => Acetyl-CoA. 3-Oxopropanoate + CoA + NADP+ <=> Acetyl-CoA + CO2 + NADPH + H+ (R00706, EC 1.2.1.18). Catalysed by malonate-semialdehyde dehydrogenase (acetylating) / methylmalonate-semialdehyde dehydrogenase: test1122_07120.
- beta-Alanine <=> 3-Oxopropanoate. beta-Alanine + 2-Oxoglutarate <=> 3-Oxopropanoate + L-Glutamate (R00908, EC 2.6.1.19, 2.6.1.55). Catalysed by 4-aminobutyrate aminotransferase: test1122_23160; 4-aminobutyrate aminotransferase / (S)-3-amino-2-methylpropionate transaminase / 5-aminovalerate transaminase: gabT (test1122_20585); taurine---2-oxoglutarate transaminase: test1122_14060.
- beta-Alanine => Pantothenate. ATP + (R)-Pantoate + beta-Alanine <=> AMP + Diphosphate + Pantothenate (R02473, EC 6.3.2.1). Catalysed by pantoate--beta-alanine ligase: panC (test1122_11025).
- L-Aspartate => beta-Alanine. L-Aspartate <=> beta-Alanine + CO2 (R00489, EC 4.1.1.11, 4.1.1.15). Catalysed by aspartate 1-decarboxylase: test1122_21365; glutamate decarboxylase: test1122_24560.
- 5,6-Dihydrouracil <=> 3-Ureidopropionate. 5,6-Dihydrouracil + H2O <=> 3-Ureidopropionate (R02269, EC 3.5.2.2). Catalysed by dihydropyrimidinase: hydA (test1122_23165).
- 3-Ureidopropionate <=> beta-Alanine. 3-Ureidopropionate + H2O <=> beta-Alanine + CO2 + Ammonia (R00905, EC 3.5.1.6). Catalysed by beta-ureidopropionase: test1122_23155; beta-ureidopropionase / N-carbamoyl-L-amino-acid hydrolase: test1122_08750.
- 3-Aminopropanal => beta-Alanine. 3-Aminopropanal + NAD+ + H2O <=> beta-Alanine + NADH + H+ (R00904, EC 1.2.1.3). Catalysed by aldehyde dehydrogenase (NAD+): test1122_01680, test1122_04960, test1122_11200, test1122_17300.
- 4-Aminobutyraldehyde => 4-Aminobutanoate. 4-Aminobutyraldehyde + NAD+ + H2O <=> 4-Aminobutanoate + NADH + H+ (R02549, EC 1.2.1.3). Catalysed by aldehyde dehydrogenase (NAD+): test1122_01680, test1122_04960, test1122_11200, test1122_17300.

Name of this pathway: beta-Alanine metabolism - Streptomyces gobiensis
KEGG pathway sgob00410
Class: Metabolism > Metabolism of other amino acids
